One subsystem of Gut microbiome atlas model msp_1436, a genome-scale metabolic model of unclassified Collinsella (metagenomic species pangenome msp_1436): 4 reactions.
The model file names no subsystems; reactions are grouped by the subsystem or pathway that their identifiers have in BiGG, VMH, KEGG or MetaCyc, so a group may be only a fragment of its pathway.

reaction | equation | compartment | EC | gene rule | PMID
ATP:pyridoxal 5'-phosphotransferase | ATP + Pyridoxal => ADP + Pyridoxal phosphate | cytosol | 2.7.1.35 | - | -
Pyridoxine:NADP+ 4-oxidoreductase | NADPH + H+ + Pyridoxal => NADP + Pyridoxol | cytosol | 1.1.1.65 | - | -
O-Phospho-4-hydroxy-L-threonine:2-oxoglutarate aminotransferase | 2-Oxoglutarate + 4-(Phosphonooxy)-threonine <=> L-Glutamate + 2-Oxo-3-hydroxy-4-phosphobutanoate | cytosol | 2.6.1.52 | - | -
O-Phospho-4-hydroxy-L-threonine phospho-lyase (adding water) | H2O + 4-(Phosphonooxy)-threonine => Phosphate + H+ + 4-Hydroxy-L-threonine | cytosol | 4.2.3.1 | - | -

Subsystem: Vitamin B6 metabolism